# Lipid metabolism > fatty acid biosynthesis > citrate shuttle > ATP-dependent citrate lyase heterodimer > alpha chain

Organism: Fragaria vesca
Source: MapMan bin assignment (PLAZA 5.0)

Genes assigned to this bin (2):
- FvH4_4g32950
- FvH4_4g21220

Identifier: 5.1.1.2.1
Parent bin: Lipid metabolism > fatty acid biosynthesis > citrate shuttle > ATP-dependent citrate lyase heterodimer
